Organism: Dickeya chrysanthemi Ech1591. Proteins placed by automatic annotation (unreviewed entries).

Sub-pathway: ADP-L-glycero-beta-D-manno-heptose from D-glycero-beta-D-manno-heptose 7-phosphate
Step 3 of 4: D-glycero-beta-D-manno-heptose 1-phosphate adenylyltransferase (EC 2.7.7.70); D-glycero-beta-D-manno-heptose-7-phosphate kinase (EC 2.7.1.167). Genes: hldE (Dd1591_0800, C6CLP2)
  D-glycero-beta-D-manno-heptose 1-phosphate + ATP + H(+) = ADP-D-glycero-beta-D-manno-heptose + diphosphate [RHEA:27465]
  D-glycero-beta-D-manno-heptose 7-phosphate + ATP = D-glycero-beta-D-manno-heptose 1,7-bisphosphate + ADP + H(+) [RHEA:27473]
Step 4 of 4: ADP-glyceromanno-heptose 6-epimerase (EC 5.1.3.20). Genes: hldD (Dd1591_3946, C6CNF3)
  ADP-D-glycero-beta-D-manno-heptose = ADP-L-glycero-beta-D-manno-heptose [RHEA:17577]

Pathway: ADP-L-glycero-beta-D-manno-heptose biosynthesis (nucleotide-sugar biosynthesis) in Dickeya chrysanthemi Ech1591.
